Nicotinate and nicotinamide metabolism - Fervidobacterium nodosum
KEGG pathway fno00760
Organism: Fervidobacterium nodosum (Prokaryotes > Bacteria > Thermotogota > Fervidobacterium)
Derived from the reference map by orthology, which does not show that the pathway is active here.
Class: Metabolism > Metabolism of cofactors and vitamins

Reactions:
* Nicotinate D-ribonucleotide <=> Deamino-NAD+. ATP + Nicotinate D-ribonucleotide <=> Diphosphate + Deamino-NAD+ (R03005, EC 2.7.7.18). Catalysed by nicotinate-nucleotide adenylyltransferase: Fnod_0367.
* Deamino-NAD+ => NAD+. ATP + Deamino-NAD+ + Ammonia <=> AMP + Diphosphate + NAD+ (R00189, EC 6.3.1.5). Catalysed by NAD+ synthase: Fnod_0878.
* Deamino-NAD+ => NAD+. ATP + Deamino-NAD+ + L-Glutamine + H2O <=> AMP + Diphosphate + NAD+ + L-Glutamate (R00257, EC 6.3.5.1). Catalysed by NAD+ synthase (glutamine-hydrolysing): Fnod_0767.
* Nicotinate D-ribonucleotide <=> Nicotinate. Nicotinate D-ribonucleotide + Diphosphate + ADP + Orthophosphate <=> Nicotinate + 5-Phospho-alpha-D-ribose 1-diphosphate + ATP + H2O + H+ (R01724, EC 6.3.4.21). Catalysed by nicotinate phosphoribosyltransferase: Fnod_0977.
* Nicotinate D-ribonucleotide => Nicotinate D-ribonucleoside. Nicotinate D-ribonucleotide + H2O <=> Nicotinate D-ribonucleoside + Orthophosphate (R03346, EC 3.1.3.5). Catalysed by 5'/3'-nucleotidase: Fnod_0953; 5'-nucleotidase / UDP-sugar diphosphatase: Fnod_0639.
* Nicotinate D-ribonucleoside <=> Nicotinate. Nicotinate D-ribonucleoside + Orthophosphate <=> Nicotinate + alpha-D-Ribose 1-phosphate + H+ (R02295, EC 2.4.2.1). Catalysed by purine-nucleoside phosphorylase: Fnod_0264, Fnod_0373.
* Deamino-NAD+ => Nicotinate D-ribonucleotide. Deamino-NAD+ + H2O <=> AMP + Nicotinate D-ribonucleotide (R03004, EC 3.6.1.9). Catalysed by nucleoside triphosphate diphosphatase: Fnod_1015.
* Nicotinamide => Nicotinate. Nicotinamide + H2O <=> Nicotinate + Ammonia (R01268, EC 3.5.1.19). Catalysed by nicotinamidase/pyrazinamidase: Fnod_0637.
* NAD+ => Nicotinamide D-ribonucleotide. NAD+ + H2O <=> AMP + Nicotinamide D-ribonucleotide (R00103, EC 3.6.1.9). Catalysed by nucleoside triphosphate diphosphatase: Fnod_1015.
* Nicotinamide D-ribonucleotide <=> NAD+. ATP + Nicotinamide D-ribonucleotide <=> Diphosphate + NAD+ (R00137, EC 2.7.7.18). Catalysed by nicotinate-nucleotide adenylyltransferase: Fnod_0367.
* NAD+ => NADP+. ATP + NAD+ <=> ADP + NADP+ (R00104, EC 2.7.1.23). Catalysed by NAD+ kinase: Fnod_0155.
* NAD+ => Nicotinamide. NAD+ + Histone N6-acetyl-L-lysine + H2O <=> Nicotinamide + Histone-L-lysine + O-Acetyl-ADP-ribose + H+ (R10633, EC 2.3.1.286). Catalysed by NAD-dependent protein deacetylase/lipoamidase: Fnod_0747.
* NAD+ => Nicotinamide. NAD+ + Protein N6-acetyl-L-lysine + H2O <=> Nicotinamide + Protein lysine + O-Acetyl-ADP-ribose + H+ (R10634, EC 2.3.1.286). Catalysed by NAD-dependent protein deacetylase/lipoamidase: Fnod_0747.
* Nicotinamide D-ribonucleotide => Nicotinamide-beta-riboside. Nicotinamide D-ribonucleotide + H2O <=> Nicotinamide-beta-riboside + Orthophosphate (R02323, EC 3.1.3.5). Catalysed by 5'/3'-nucleotidase: Fnod_0953; 5'-nucleotidase / UDP-sugar diphosphatase: Fnod_0639.
* Nicotinamide-beta-riboside <=> Nicotinamide. Nicotinamide-beta-riboside + Orthophosphate <=> Nicotinamide + alpha-D-Ribose 1-phosphate (R02294, EC 2.4.2.1). Catalysed by purine-nucleoside phosphorylase: Fnod_0264, Fnod_0373.
